A KEGG organism pathway
Organism: Roseomonas marmotae (Prokaryotes > Bacteria > Alphaproteobacteria > Roseomonas)
Genes are placed on KEGG's reference pathway by orthology. The organism may not use every step.

## Reaction sequence 1 (genes listed for only part of it)
Step 1: Pyruvate => (R)-2-Methylmalate. Reaction R07399. No gene is listed for this step.
Step 2: (R)-2-Methylmalate <=> 2-Methylmaleate. (R)-2-Methylmalate <=> 2-Methylmaleate + H2O (R03896, EC 4.2.1.35). Catalysed by 3-isopropylmalate/(R)-2-methylmalate dehydratase large subunit: leuC (IAI58_05145), IAI58_17695, IAI58_21280; 3-isopropylmalate/(R)-2-methylmalate dehydratase small subunit: leuD (IAI58_05150), leuD (IAI58_17690), IAI58_21275.
Step 3: 2-Methylmaleate <=> D-erythro-3-Methylmalate. 2-Methylmaleate + H2O <=> D-erythro-3-Methylmalate (R03898, EC 4.2.1.35). Catalysed by 3-isopropylmalate/(R)-2-methylmalate dehydratase large subunit: leuC, IAI58_17695, IAI58_21280; 3-isopropylmalate/(R)-2-methylmalate dehydratase small subunit: leuD, IAI58_21275.
Step 4: D-erythro-3-Methylmalate <=> 2-Oxobutanoate. 2-Oxobutanoate + CO2 + NADH + H+ <=> D-erythro-3-Methylmalate + NAD+ (R00994, EC 1.1.1.85). Catalysed by 3-isopropylmalate dehydrogenase: leuB (IAI58_05155).

## Further reactions
Pyruvate => Parapyruvate. Parapyruvate <=> 2 Pyruvate (R00008, EC 4.1.3.17). Catalysed by 4-hydroxy-4-methyl-2-oxoglutarate aldolase: IAI58_16145, IAI58_21075.
Pyruvate => (S)-2-Acetolactate. (S)-2-Acetolactate + CO2 <=> 2 Pyruvate (R00226, EC 2.2.1.6). Catalysed by acetolactate synthase I/II/III large subunit: IAI58_00870, IAI58_08925, IAI58_10630, IAI58_18450; acetolactate synthase I/III small subunit: ilvN (IAI58_08930).
Itaconate <=> Itaconyl-CoA. ATP + Itaconate + CoA <=> ADP + Orthophosphate + Itaconyl-CoA (R02404, EC 6.2.1.5). Catalysed by succinyl-CoA synthetase alpha subunit: sucD (IAI58_05660); succinyl-CoA synthetase beta subunit: sucC (IAI58_05655).
Itaconyl-CoA <=> Itaconate. Succinyl-CoA + Itaconate <=> Succinate + Itaconyl-CoA (R02407, EC 2.8.3.-). Catalysed by itaconate CoA-transferase: IAI58_04045.
(S)-2-Methylmalate <=> (3S)-Citramalyl-CoA. Succinyl-CoA + (S)-2-Methylmalate <=> Succinate + (3S)-Citramalyl-CoA (R03154, EC 2.8.3.22). Catalysed by itaconate CoA-transferase: IAI58_04045.

## Compounds on the reference map, across all species
Pyruvate; Acetyl-CoA; L-Glutamate; 2-Oxoglutarate; Acetate; Glyoxylate; Propanoyl-CoA; 2-Oxobutanoate; cis-Aconitate; Itaconate; Itaconyl-CoA; 4-Methylene-L-glutamate; (R)-Acetoin; (3S)-Citramalyl-CoA; 4-Methylene-L-glutamine; Mesaconate; 2-Methylmaleate; trans-Aconitate; (R)-2-Methylmalate; (S)-2-Methylmalate; 2-Hydroxyglutarate; Propanoyl phosphate; L-threo-3-Methylaspartate; (S)-2-Acetolactate; L-erythro-3-Methylmalyl-CoA; 2-Methylfumaryl-CoA; L-threo-3-Methylmalate; Methyloxaloacetate; D-threo-3-Methylmalate; D-erythro-3-Methylmalate; Parapyruvate; 4-Hydroxy-4-methylglutamate; 4-Methylene-2-oxoglutarate; 4-Methyl-L-glutamate; 2-Hydroxyparaconate

The pathway described above: C5-Branched dibasic acid metabolism - Roseomonas marmotae
KEGG pathway rmt00660
Class: Metabolism > Carbohydrate metabolism

## Related pathways
Glycolysis / Gluconeogenesis; Citrate cycle (TCA cycle); Alanine, aspartate and glutamate metabolism; Valine, leucine and isoleucine biosynthesis; Pyruvate metabolism; Propanoate metabolism; Nicotinate and nicotinamide metabolism
